EMBL GEMs Mycobacterium haemophilum DSM 44634 ATCC 29548: Transport, extracellular
Organism: Mycobacterium haemophilum DSM 44634 ATCC 29548
26 reactions and 12 genes.
The model file names no subsystems; reactions are grouped by the subsystem or pathway that their identifiers have in BiGG, VMH, KEGG or MetaCyc, so a group may be only a fragment of its pathway.

reaction | equation | compartment | EC | gene rule | PMID
ACACt2: Acetoacetate transport via proton symport | Acetoacetate [extracellular space] + H+ [extracellular space] ⇌ Acetoacetate [cytosol] + H+ [cytosol] | several | - | WP_054880960.1 | -
ACALDt: Acetaldehyde reversible transport | Acetaldehyde [extracellular space] ⇌ Acetaldehyde [cytosol] | several | - | none (spontaneous) | -
ALAt2r: L alanine reversible transport via proton symport | L-Alanine [extracellular space] + H+ [extracellular space] ⇌ L-Alanine [cytosol] + H+ [cytosol] | several | - | WP_054880949.1 | -
ARAB_Dt: D arabinose reversible transport | D Arabinose [extracellular space] ⇌ D Arabinose [cytosol] | several | - | - | -
ARGt2r: L arganine reversible transport via proton symport | L-Arginine [extracellular space] + H+ [extracellular space] → L-Arginine [cytosol] + H+ [cytosol] | several | - | WP_047313496.1 | -
ARGt5r: ARGtiDF | L-Arginine [extracellular space] ⇌ L-Arginine [cytosol] | several | - | WP_047315123.1 | -
BUTt2r: Butyrate transport via proton symport, reversible | Butyrate (n-C4:0) [extracellular space] + H+ [extracellular space] ⇌ Butyrate (n-C4:0) [cytosol] + H+ [cytosol] | several | - | WP_054880960.1 | -
CAATPS | ATP [cytosol] + 2 Calcium [cytosol] + H2O [cytosol] → ADP [cytosol] + Phosphate [cytosol] + 2 Calcium [extracellular space] + H+ [extracellular space] | several | - | WP_054878985.1 | -
CADVt: Lysine/Cadaverine antiporter | 1,5-Diaminopentane [cytosol] + H+ [extracellular space] + L-Lysine [extracellular space] → H+ [cytosol] + L-Lysine [cytosol] + 1,5-Diaminopentane [extracellular space] | several | - | - | -
LYSt5r: LYStiDF | L-Lysine [extracellular space] ⇌ L-Lysine [cytosol] | several | - | WP_047315123.1 | -
CO2t: CO2 transporter via diffusion | CO2 [extracellular space] ⇌ CO2 [cytosol] | several | - | none (spontaneous) | -
COt: CO transporter via diffusion | Carbon monoxide [cytosol] ⇌ Carbon monoxide [extracellular space] | several | - | - | -
GLYALDt: Glyceraldehyde facilitated diffusion | D-Glyceraldehyde [extracellular space] ⇌ D-Glyceraldehyde [cytosol] | several | - | - | -
GLYt2r: Glycine reversible transport via proton symport | Glycine [extracellular space] + H+ [extracellular space] ⇌ Glycine [cytosol] + H+ [cytosol] | several | - | WP_054879394.1 or WP_054880949.1 | -
H2Ot: H2O transport via diffusion | H2O [extracellular space] ⇌ H2O [cytosol] | several | - | none (spontaneous) | -
H2St | Hydrogen sulfide [extracellular space] ⇌ Hydrogen sulfide [cytosol] | several | - | none (spontaneous) | -
Kt2r: Potassium reversible transport  via proton symport | H+ [extracellular space] + Potassium [extracellular space] → H+ [cytosol] + Potassium [cytosol] | several | - | WP_054880387.1 or WP_054880507.1 | -
L_LACt2r: L lactate reversible transport via proton symport | H+ [extracellular space] + L-Lactate [extracellular space] ⇌ H+ [cytosol] + L-Lactate [cytosol] | several | - | WP_047314232.1 | -
NAt3_1: Sodium proton antiporter  HNA is 11 | Sodium [cytosol] + H+ [extracellular space] → H+ [cytosol] + Sodium [extracellular space] | several | - | WP_054879754.1 or WP_054879779.1 | -
NH4t: Ammonia reversible transport | Ammonium [extracellular space] ⇌ Ammonium [cytosol] | several | - | WP_054881022.1 (can also be spontaneous) | -
NOt: NO transport (diffusion) | Nitric oxide [extracellular space] ⇌ Nitric oxide [cytosol] | several | - | - | -
O2t: O2 transport  diffusion | O2 [extracellular space] ⇌ O2 [cytosol] | several | - | none (spontaneous) | -
ORNt: Ornithine transport via diffusion | Ornithine [extracellular space] ⇌ Ornithine [cytosol] | several | - | WP_047315123.1 | -
PYRt2: Pyruvate transport in via proton symport | H+ [extracellular space] + Pyruvate [extracellular space] ⇌ H+ [cytosol] + Pyruvate [cytosol] | several | - | WP_047314232.1 | -
SPMDt3: Spermidine transport out via proton antiport | Spermidine [cytosol] + H+ [extracellular space] → H+ [cytosol] + Spermidine [extracellular space] | several | - | - | -
XANt: Xanthine reversible transport | Xanthine [extracellular space] ⇌ Xanthine [cytosol] | several | - | - | -